# Multi-process regulation > Programmed Cell Death (PCD) system > LSD-interacting PCD regulatory protein (GILP)

Organism: Zostera marina
Source: MapMan bin assignment (PLAZA 5.0)

Genes assigned to this bin (1):
- Zosma01g41260

Identifier: 27.2.2
Parent bin: Multi-process regulation > Programmed Cell Death (PCD) system
